Anaplerotic Reactions in Oceanimonas smirnovii ATCC BAA 899
Subsystem of EMBL GEMs Oceanimonas smirnovii ATCC BAA 899, a genome-scale metabolic model of Oceanimonas smirnovii ATCC BAA 899. It holds 7 reactions and 8 genes.
The model file names no subsystems; reactions are grouped by the subsystem or pathway that their identifiers have in BiGG, VMH, KEGG or MetaCyc, so a group may be only a fragment of its pathway.

reaction | equation | compartment | EC | gene rule | PMID
Isocitrate lyase | Isocitrate → Glyoxylate + Succinate | cytosol | 4.1.3.1 | WP_019934308.1 | -
Malate synthase | Acetyl-CoA + Glyoxylate + H2O → CoA + H+ + L-Malate | cytosol | 2.3.3.9 | WP_026344727.1 | -
Malic enzyme (NAD) | L-Malate + NAD+ → CO2 + NADH + Pyruvate | cytosol | 1.1.1.39 | WP_019934065.1 or WP_019934808.1 | -
Inorganic diphosphatase | H2O + Diphosphate → H+ + 2 Phosphate | cytosol | 3.6.1.1 | WP_019933183.1 or WP_019934460.1 | -
Inorganic triphosphatase | H2O + Inorganic triphosphate → H+ + Phosphate + Diphosphate | cytosol | 3.6.1.25 | WP_019933183.1 | -
Phosphoenolpyruvate carboxylase | CO2 + H2O + Phosphoenolpyruvate → H+ + Oxaloacetate + Phosphate | cytosol | 4.1.1.31 | WP_019935846.1 | -
Phosphoenolpyruvate carboxykinase | ATP + Oxaloacetate → ADP + CO2 + Phosphoenolpyruvate | cytosol | 4.1.1.49 | WP_019934486.1 | -

Genes: WP_019934308.1, WP_026344727.1, WP_019934065.1, WP_019934808.1, WP_019933183.1, WP_019934460.1, WP_019935846.1, WP_019934486.1